Coenzyme metabolism > iron-sulfur cluster assembly machinery > cytosolic CIA system > transfer phase
Oropetium thomaeum, MapMan bin assignment (PLAZA 5.0)

Identifier: 7.11.3.2
Parent bin: Coenzyme metabolism > iron-sulfur cluster assembly machinery > cytosolic CIA system
Child terms with annotated genes: Coenzyme metabolism > iron-sulfur cluster assembly machinery > cytosolic CIA system > transfer phase > assembly factor (CIA1) (1); Coenzyme metabolism > iron-sulfur cluster assembly machinery > cytosolic CIA system > transfer phase > carrier protein (CIA2/AE7) (3); Coenzyme metabolism > iron-sulfur cluster assembly machinery > cytosolic CIA system > transfer phase > assembly factor (MMS19) (1); Coenzyme metabolism > iron-sulfur cluster assembly machinery > cytosolic CIA system > transfer phase > assembly factor (NAR1) (1)

Coenzyme metabolism > iron-sulfur cluster assembly machinery > cytosolic CIA system > transfer phase > assembly factor (CIA1) (1):
Ot_Chr7_g24431

Coenzyme metabolism > iron-sulfur cluster assembly machinery > cytosolic CIA system > transfer phase > carrier protein (CIA2/AE7) (3):
Ot_Chr4_g07733, Ot_Chr5_gn36261, Ot_Chr6_gn37012

Coenzyme metabolism > iron-sulfur cluster assembly machinery > cytosolic CIA system > transfer phase > assembly factor (MMS19) (1):
Ot_Chr7_g22994

Coenzyme metabolism > iron-sulfur cluster assembly machinery > cytosolic CIA system > transfer phase > assembly factor (NAR1) (1):
Ot_Chr4_g07562
